# Protein homeostasis > proteolysis > serine-type peptidase activities > chloroplast Clp-type protease complex > adaptor component ClpF

Organism: Trifolium pratense
Source: MapMan bin assignment (PLAZA 5.0)

Genes assigned to this bin (1):
- TPR.G22412

Identifier: 19.4.2.9.7
Parent bin: Protein homeostasis > proteolysis > serine-type peptidase activities > chloroplast Clp-type protease complex
